Mycobactin biosynthesis in Cellulosimicrobium funkei

Class: Siderophore biosynthesis. Proteins placed by automatic annotation (unreviewed entries).

Other members. Genes: FB00_13325 (A0A0H2KL19), FB00_13315 (A0A0H2KR00), E1O70_04575 (A0A4Y8R5G6), E1O70_04565 (A0A4Y8R6E6)
